Pathway: Natural killer cell mediated cytotoxicity - Zalophus californianus (California sea lion)
KEGG pathway zca04650
Organism: Zalophus californianus (California sea lion) (Eukaryotes > Animals > Mammals > Carnivora)
Genes are placed on KEGG's reference pathway by orthology. The organism may not use every step.
Class: Organismal Systems > Immune system

Natural killer (NK) cells are lymphocytes of the innate immune system that are involved in early defenses against both allogeneic (nonself) cells and autologous cells undergoing various forms of stress, such as infection with viruses, bacteria, or parasites or malignant transformation. Although NK cells do not express classical antigen receptors of the immunoglobulin gene family, such as the antibodies produced by B cells or the T cell receptor expressed by T cells, they are equipped with various receptors whose engagement allows them to discriminate between target and nontarget cells. Activating receptors bind ligands on the target cell surface and trigger NK cell activation and target cell lysis. However Inhibitory receptors recognize MHC class I molecules (HLA) and inhibit killing by NK cells by overruling the actions of the activating receptors. This inhibitory signal is lost when the target cells do not express MHC class I and perhaps also in cells infected with virus, which might inhibit MHC class I exprssion or alter its conformation. The mechanism of NK cell killing is the same as that used by the cytotoxic T cells generated in an adaptive immune response; cytotoxic granules are released onto the surface of the bound target cell, and the effector proteins they contain penetrate the cell membrane and induce programmed cell death.

## Interactions and regulation (reference wiring, genes placed by orthology)
  The complex of KLRD1 + 113922131 [KLRC1]/113922132 [KLRC1]/113922586 [KLRC1] activates PTPN6 and PTPN11/113934090 [PTPN11].
  PTPN11/113934090 [PTPN11] inhibits VAV1/VAV2/VAV3, LCP2 and LAT/LAT2 by dephosphorylation.
  LCP2 activates GRB2.
  GRB2 activates SOS2/SOS1.
  SOS2/SOS1 activates HRAS/KRAS/NRAS.
  HRAS/KRAS/NRAS activates BRAF/RAF1/ARAF.
  BRAF/RAF1/ARAF activates MAP2K1/MAP2K2 by phosphorylation.
  MAP2K1/MAP2K2 activates MAPK1/MAPK3 by phosphorylation.
  MAPK1/MAPK3 acts indirectly on TNF, CSF2 and IFNG.
  IFNG activates IFNGR1/IFNGR2 and IFNAR1 group (IFNAR1, IFNAR2, IFNGR1, IFNGR2).
  IFNGR1/IFNGR2 acts indirectly on FAS.
  IFNAR1 group acts indirectly on TNFSF10.
  TNFSF10 activates 113915274 [TNFRSF10A_B].
  VAV1/VAV2/VAV3 activates RAC1 group (RAC1, RAC2, RAC3, 113919987 [RAC1]).
  RAC1 group activates PAK1.
  PAK1 activates MAP2K1/MAP2K2 by phosphorylation.
  LAT/LAT2 activates GRB2.
  PTPN6 inhibits VAV1/VAV2/VAV3, LCP2 and LAT/LAT2 by dephosphorylation.
  ICAM1/ICAM2 activates the complex of ITGAL + ITGB2.
  ICAM1/ICAM2 activates the complex of ITGB2 + ITGAL.
  The complex of ITGB2 + ITGAL activates PTK2B and VAV1/VAV2/VAV3.
  PTK2B activates RAC1 group.
  LCK activates TYROBP by phosphorylation.
  TYROBP activates 113938221 [ZAP70] and SYK.
  TYROBP binds KLRD1 and NCR2/113927268 [NCR2].
  SYK activates PIK3CB group (PIK3CB, PIK3CA, PIK3CD, PIK3R3, PIK3R2, PIK3R1) and SHC1 group (SHC1, SHC2, SHC3, SHC4).
  SYK activates LCP2, LAT/LAT2 and LAT by phosphorylation.
  SHC1 group activates GRB2.
  PIK3CB group activates RAC1 group.
  LAT activates GRB2 and PLCG1/PLCG2.
  113938221 [ZAP70] activates PIK3CB group and SHC1 group.
  113938221 [ZAP70] activates LCP2, LAT/LAT2 and LAT by phosphorylation.
  SH3BP2 binds VAV1/VAV2/VAV3 and PLCG1/PLCG2.
  PLCG1/PLCG2 activates VAV1/VAV2/VAV3.
  FYN activates TYROBP, FCER1G and CD247 by phosphorylation.
  CD247 activates 113938221 [ZAP70] and SYK.
  CD247 binds NCR1 and NCR3.
  FCER1G activates 113938221 [ZAP70] and SYK.
  FCER1G binds NCR1 and NCR3.
  RAET1E activates 113922032 [KLRK1].
  113927500 [ULBP]/113927501 [ULBP] activates 113922032 [KLRK1].
  CD48 activates CD244.
  CD244 activates SH2D1B, SH2D1A and LAT.
  SH2D1A activates FYN.
  FYN activates CD244 by phosphorylation.
  HCST activates PLCG1/PLCG2, PIK3CB group and GRB2.
  HCST binds 113922032 [KLRK1].
  PPP3CB group (PPP3CB, PPP3CC, PPP3CA, PPP3R2, PPP3R1) activates NFATC2/NFATC1 by dephosphorylation.
  NFATC2/NFATC1 acts indirectly on TNF and CSF2.
  IFNG group (IFNG, IFNB1, 113912225 [IFNA], 113934655 [IFNA], 113934667 [IFNA], 113934678 [IFNA], 113934682 [IFNA], 113934985 [IFNA]) activates IFNAR1 group.
  FASLG activates FAS.
  113909272 [GZMB]/113910204 [GZMB] activates CASP3 and BID.

## Genes
  ICAM2 (113907897): intercellular adhesion molecule 2 [K06523]
  RAC3 (113908122): ras-related C3 botulinum toxin substrate 3 isoform X1 [K07861]
  SOS2 (113908972): son of sevenless homolog 2 isoform X1 [K03099]
  MAP2K1 (113908979): dual specificity mitogen-activated protein kinase kinase 1 isoform X1 [K04368; EC 2.7.12.2]
  113909272: duodenase-1-like [K01353; EC 3.4.21.79]
  SHC4 (113909494): SHC-transforming protein 4 isoform X1 [K17449]
  113910204: granzyme B-like [K01353; EC 3.4.21.79]
  BRAF (113911009): serine/threonine-protein kinase B-raf isoform X1 [K04365; EC 2.7.11.1]
  PIK3R3 (113911688): phosphatidylinositol 3-kinase regulatory subunit gamma isoform X1 [K02649]
  113912225: interferon alpha [K05414]
  MAPK1 (113912320): mitogen-activated protein kinase 1 [K04371; EC 2.7.11.24]
  PTPN11 (113912429): tyrosine-protein phosphatase non-receptor type 11 isoform X1 [K07293; EC 3.1.3.48]
  HRAS (113914876): GTPase HRas isoform X1 [K02833]
  PAK1 (113914974): serine/threonine-protein kinase PAK 1 isoform X1 [K04409; EC 2.7.11.1]
  113915274: tumor necrosis factor receptor superfamily member 10A/B [K04722]
  RAF1 (113916244): RAF proto-oncogene serine/threonine-protein kinase isoform X1 [K04366; EC 2.7.11.1]
  IFNAR2 (113916429): interferon alpha/beta receptor 2 isoform X1 [K05131]
  ICAM1 (113916701): intercellular adhesion molecule 1 [K06490]
  TNFSF10 (113916957): tumor necrosis factor ligand superfamily member 10 [K04721]
  MAP2K2 (113917006): dual specificity mitogen-activated protein kinase kinase 2 isoform X1 [K04369; EC 2.7.12.2]
  PIK3CB (113917022): phosphatidylinositol 4,5-bisphosphate 3-kinase catalytic subunit beta isoform isoform X1 [K00922; EC 2.7.1.153]
  PIK3R2 (113917179): phosphatidylinositol 3-kinase regulatory subunit beta [K02649]
  VAV1 (113917495): proto-oncogene vav isoform X1 [K05730]
  SHC2 (113917867): SHC-transforming protein 2 isoform X1 [K17447]
  IFNAR1 (113918089): interferon alpha/beta receptor 1 isoform X1 [K05130]
  IFNGR2 (113918583): interferon gamma receptor 2 [K05133]
  ITGB2 (113918669): integrin beta-2 isoform X1 [K06464]
  PIK3CA (113918898): phosphatidylinositol 4,5-bisphosphate 3-kinase catalytic subunit alpha isoform [K00922; EC 2.7.1.153]
  PPP3CB (113919467): serine/threonine-protein phosphatase 2B catalytic subunit beta isoform isoform X1 [K04348; EC 3.1.3.16]
  113919987: Ras-related C3 botulinum toxin substrate 1 [K04392]
  PRF1 (113921679): perforin-1 [K07818]
  KRAS (113921792): GTPase KRas isoform X1 [K07827]
  FAS (113921804): tumor necrosis factor receptor superfamily member 6 [K04390]
  113922032: killer cell lectin-like receptor subfamily K member 1 [K06728]
  IFNG (113922097): interferon gamma isoform X1 [K04687]
  113922131: killer cell lectin-like receptor subfamily C1 [K06541]
  113922132: killer cell lectin-like receptor subfamily C1 [K06541]
  KLRD1 (113922198): natural killer cells antigen CD94 isoform X1 [K06516]
  113922586: killer cell lectin-like receptor subfamily C1 [K06541]
  RAC2 (113922696): ras-related C3 botulinum toxin substrate 2 isoform X1 [K07860]
  BID (113922975): BH3-interacting domain death agonist isoform X1 [K04726]
  PTPN6 (113923028): LOW QUALITY PROTEIN: tyrosine-protein phosphatase non-receptor type 6 [K05697; EC 3.1.3.48]
  PPP3CC (113924138): serine/threonine-protein phosphatase 2B catalytic subunit gamma isoform isoform X1 [K04348; EC 3.1.3.16]
  PPP3CA (113924414): serine/threonine-protein phosphatase 2B catalytic subunit alpha isoform isoform X1 [K04348; EC 3.1.3.16]
  CASP3 (113924509): caspase-3 isoform X1 [K02187; EC 3.4.22.56]
  PIK3CD (113924761): phosphatidylinositol 4,5-bisphosphate 3-kinase catalytic subunit delta isoform isoform X1 [K00922; EC 2.7.1.153]
  SH3BP2 (113924764): LOW QUALITY PROTEIN: SH3 domain-binding protein 2 [K07984]
  PTK2B (113924963): protein-tyrosine kinase 2-beta isoform X1 [K05871; EC 2.7.10.2]
  NFATC1 (113926172): nuclear factor of activated T-cells, cytoplasmic 1 isoform X1 [K04446]
  113927268: natural cytotoxicity triggering receptor 2 [K06742]
  IFNGR1 (113927325): LOW QUALITY PROTEIN: interferon gamma receptor 1 [K05132]
  FYN (113927359): tyrosine-protein kinase Fyn isoform X1 [K05703; EC 2.7.10.2]
  113927500: UL16 binding protein [K07986]
  113927501: UL16 binding protein [K07986]
  TNF (113927740): tumor necrosis factor [K03156]
  NCR3 (113927743): natural cytotoxicity triggering receptor 3 isoform X1 [K06743]
  RAET1E (113927837): retinoic acid early transcript 1E [K07987]
  NCR2 (113927962): natural cytotoxicity triggering receptor 2 [K06742]
  PIK3R1 (113928897): phosphatidylinositol 3-kinase regulatory subunit alpha isoform X1 [K02649]
  LCP2 (113928914): lymphocyte cytosolic protein 2 [K07361]
  CSF2 (113929387): granulocyte-macrophage colony-stimulating factor [K05427]
  ARAF (113930205): serine/threonine-protein kinase A-Raf [K08845; EC 2.7.11.1]
  SH2D1A (113931510): SH2 domain-containing protein 1A [K07990]
  FASLG (113931754): tumor necrosis factor ligand superfamily member 6 [K04389]
  SH2D1B (113931755): SH2 domain-containing protein 1B [K07989]
  NRAS (113931879): GTPase NRas [K07828]
  LCK (113932258): tyrosine-protein kinase Lck [K05856; EC 2.7.10.2]
  PRKCB (113932280): protein kinase C beta type isoform X1 [K19662; EC 2.7.11.13]
  RAC1 (113932378): ras-related C3 botulinum toxin substrate 1 [K04392]
  FCER1G (113932499): high affinity immunoglobulin epsilon receptor subunit gamma [K07983]
  LAT (113932720): linker for activation of T-cells family member 1 isoform X2 [K07362]
  ITGAL (113932959): integrin alpha-L isoform X1 [K05718]
  SHC1 (113933024): SHC-transforming protein 1 isoform X1 [K06279]
  LAT2 (113933201): linker for activation of T-cells family member 2 isoform X1 [K26356]
  MAPK3 (113933258): mitogen-activated protein kinase 3 [K04371; EC 2.7.11.24]
  CD48 (113933611): CD48 antigen [K06479]
  CD244 (113933711): natural killer cell receptor 2B4 isoform X1 [K06582]
  CD247 (113933742): T-cell surface glycoprotein CD3 zeta chain isoform X1 [K06453]
  113934090: LOW QUALITY PROTEIN: tyrosine-protein phosphatase non-receptor type 11-like [K07293; EC 3.1.3.48]
  VAV2 (113934411): guanine nucleotide exchange factor VAV2 isoform X1 [K05730]
  IFNB1 (113934419): interferon beta [K05415]
  SYK (113934433): tyrosine-protein kinase SYK isoform X1 [K05855; EC 2.7.10.2]
  113934655: interferon alpha [K05414]
  113934667: interferon alpha [K05414]
  113934678: interferon alpha [K05414]
  113934682: interferon alpha [K05414]
  PPP3R2 (113934908): calcineurin subunit B type 2 [K06268]
  113934985: interferon alpha [K05414]
  SHC3 (113935041): SHC-transforming protein 3 isoform X1 [K17448]
  TYROBP (113935651): TYRO protein tyrosine kinase binding protein [K07992]
  HCST (113935662): hematopoietic cell signal transducer isoform X1 [K07988]
  PRKCG (113935801): protein kinase C gamma type isoform X1 [K19663; EC 2.7.11.13]
  NCR1 (113935857): natural cytotoxicity triggering receptor 1 [K06741]
  PLCG2 (113936075): 1-phosphatidylinositol 4,5-bisphosphate phosphodiesterase gamma-2 [K05859; EC 3.1.4.11]
  VAV3 (113936670): guanine nucleotide exchange factor VAV3 isoform X1 [K05730]
  SOS1 (113937127): son of sevenless homolog 1 isoform X1 [K03099]
  PPP3R1 (113937385): calcineurin subunit B type 1 [K06268]
  NFATC2 (113938162): nuclear factor of activated T-cells, cytoplasmic 2 isoform X1 [K17332]
  113938221: tyrosine-protein kinase ZAP-70 [K07360; EC 2.7.10.2]
  PLCG1 (113938304): LOW QUALITY PROTEIN: 1-phosphatidylinositol 4,5-bisphosphate phosphodiesterase gamma-1 [K01116; EC 3.1.4.11]
  PRKCA (113939477): protein kinase C alpha type isoform X1 [K02677; EC 2.7.11.13]
  GRB2 (113939579): growth factor receptor-bound protein 2 isoform X1 [K04364]

## Compounds on the reference map, across all species
Calcium cation; Diacylglycerol; D-myo-Inositol 1,4,5-trisphosphate; Phosphatidylinositol-3,4,5-trisphosphate

## Related pathways
  MAPK signaling pathway; Calcium signaling pathway; Cytokine-cytokine receptor interaction; Apoptosis; JAK-STAT signaling pathway
